Hexose metabolism in Flavobacterium psychrolimnae

Class: Carbohydrate metabolism. Proteins placed by automatic annotation (unreviewed entries).

Member: aldose 1-epimerase (EC 5.1.3.3). Genes: DR980_11795 (A0A366B0F1)
  alpha-D-glucose = beta-D-glucose [RHEA:10264]
